Minicystis-rosea (paromita98/RECONSTRUCTION-OF-GENOME-SCALE-METABOLIC-MODEL): L-phenylalanine biosynthesis III (cytosolic, plants)
Organism: Minicystis rosea
6 reactions and 1 gene.

1. L-arogenate hydro-lyase (decarboxylating; L-phenylalanine-forming), EC 4.2.1.51
   H+ + Pretyrosine => CO2 + H2O + L-Phenylalanine  (cytosol)
   KEGG R00691; MetaNetX MNXR95958

2. L-Phenylalanine:2-oxoglutarate aminotransferase, EC 2.6.1.1, 2.6.1.57, 2.6.1.27
   2-Oxoglutarate + L-Phenylalanine <=> L-Glutamate + Phenylpyruvate  (cytosol)
   Genes: NZ_CP016211_1_1309306_1310451
   MetaNetX MNXR102631

3. L-Tyrosine:2-oxoglutarate aminotransferase, EC 2.6.1.1
   2-Oxoglutarate + L-Tyrosine <=> L-Glutamate + p-hydroxyphenylpyruvate  (cytosol)
   Genes: NZ_CP016211_1_1309306_1310451
   KEGG R00734; MetaNetX MNXR105000

4. 2-keto-4-methylthiobutyrate transamination, EC 2.6.1.57
   L-Glutamate + 4-methylthio 2-oxobutyrate <=> 2-Oxoglutarate + L-Methionine  (cytosol)
   KEGG R07396; MetaNetX MNXR95923

5. L-arogenate:2-oxoglutarate aminotransferase, EC 2.6.1.78
   Oxaloacetate + Pretyrosine <=> L-Aspartate + Prephenate  (cytosol)
   Genes: NZ_CP016211_1_1309306_1310451
   KEGG R01731; MetaNetX MNXR107146

6. prephenate hydro-lyase (decarboxylating; phenylpyruvate-forming), EC 4.2.1.51
   H+ + Prephenate => CO2 + H2O + Phenylpyruvate  (cytosol)
   MetaNetX MNXR103123